Organism: Fructilactobacillus sanfranciscensis LS451, genome GCF_009496975.1 (Bacilli); 4 of 8 orthologous groups of one pathway present.

- Zwf, Glucose-6-phosphate dehydrogenase (COG0364; EC 1.1.1.49): LS451_RS00390 (WP_049777565.1, 493 aa)
- Gnd, 6-phosphogluconate dehydrogenase (COG0362; EC 1.1.1.44): LS451_RS00385 (WP_014081419.1, 476 aa)
- Rpe, Ribulose-5-phosphate 3-epimerase (COG0036; EC 5.1.3.1): LS451_RS03400 (WP_041817731.1, 219 aa)
- RpiA, Ribose 5-phosphate isomerase A (COG0120; EC 5.3.1.6): LS451_RS01360 (WP_056957679.1, 540 aa), LS451_RS02200 (WP_056958134.1, 228 aa)
Not found in this genome: Pgl (COG0363), RpiB (COG0698), TktA (COG0021), TalB (COG0176)

Pathway or system: Pentose phosphate pathway.
